A KEGG organism pathway
Organism: Paenibacillus lycopersici (Prokaryotes > Bacteria > Bacilli > Paenibacillus)
Derived from the reference map by orthology, which does not show that the pathway is active here.

Interactions and regulation (reference wiring, genes placed by orthology)
  ptsP activates GXP70_18985 [ptsH] by phosphorylation.
  GXP70_18985 [ptsH] activates GXP70_19100 [ptsG] by phosphorylation.
  GXP70_19100 [ptsG] is linked to D-Glucose 6-phosphate (relation type not given).
  D-Glucose/D-Glucoside is linked to GXP70_19100 [ptsG] (relation type not given).

Genes
  ptsP (GXP70_19095): phosphoenolpyruvate--protein phosphotransferase [K08483; EC 2.7.3.9]
  GXP70_18985: HPr family phosphocarrier protein [K02784]
  GXP70_19100: PTS transporter subunit EIIC [K20118; EC 2.7.1.199]

Name of this pathway: Phosphotransferase system (PTS) - Paenibacillus lycopersici
KEGG pathway plyc02060
Class: Environmental Information Processing > Membrane transport
